DTTP biosynthesis in Allorhodopirellula solitaria

Class: Pyrimidine metabolism. Proteins placed by automatic annotation (unreviewed entries).

Member: thymidylate synthase (EC 2.1.1.45). Genes: thyA (CA85_46180, A0A5C5WZ66)
  dUMP + (6R)-5,10-methylene-5,6,7,8-tetrahydrofolate = 7,8-dihydrofolate + dTMP [RHEA:12104]
